FAD biosynthesis in Aneurinibacillus danicus

Class: Cofactor biosynthesis. Proteins placed by automatic annotation (unreviewed entries).

Sub-pathway: FAD from FMN
Step 1 of 1: FAD synthase (EC 2.7.7.2); riboflavin kinase (EC 2.7.1.26). Genes: ribC (ADA01nite_10980, A0A511V6U9)
  FMN + ATP + H(+) = FAD + diphosphate [RHEA:17237]
  riboflavin + ATP = FMN + ADP + H(+) [RHEA:14357]
